Organism: Baryphthengus martii. Proteins placed by automatic annotation (unreviewed entries).

Sub-pathway: acetoacetate and fumarate from L-phenylalanine
Step 1 of 6: phenylalanine 4-monooxygenase (EC 1.14.16.1). Genes: Pah (BARMAR_R07904, A0A7K9EFE6)
  (6R)-L-erythro-5,6,7,8-tetrahydrobiopterin + L-phenylalanine + O2 = (4aS,6R)-4a-hydroxy-L-erythro-5,6,7,8-tetrahydrobiopterin + L-tyrosine [RHEA:20273]
Step 2 of 6: tyrosine transaminase (EC 2.6.1.5); aromatic-amino-acid transaminase (EC 2.6.1.57). Genes: Tat (BARMAR_R09160, A0A7K9EAV5)
  L-tyrosine + 2-oxoglutarate = 3-(4-hydroxyphenyl)pyruvate + L-glutamate [RHEA:15093]
Step 4 of 6: homogentisate 1,2-dioxygenase (EC 1.13.11.5). Genes: Hgd (BARMAR_R13790, A0A7K9EKL6)
  homogentisate + O2 = 4-maleylacetoacetate + H(+) [RHEA:15449]
Step 5 of 6: maleylacetoacetate isomerase (EC 5.2.1.2); glutathione transferase (EC 2.5.1.18). Genes: Gstz1 (BARMAR_R12335, A0A7K9E0S7)
  4-maleylacetoacetate = 4-fumarylacetoacetate [RHEA:14817]
  RX + glutathione = an S-substituted glutathione + a halide anion + H(+) [RHEA:16437]
Step 6 of 6: fumarylacetoacetase (EC 3.7.1.2). Genes: Fah (BARMAR_R07416, A0A7K9ERH7)
  4-fumarylacetoacetate + H2O = acetoacetate + fumarate + H(+) [RHEA:10244]

Pathway: L-phenylalanine degradation (amino-acid degradation) in Baryphthengus martii.
